Aromatic Compound degradation in Actinoalloteichus hoggarensis DSM 45943
Subsystem of EMBL GEMs Actinoalloteichus hoggarensis DSM 45943, a genome-scale metabolic model of Actinoalloteichus hoggarensis DSM 45943. It holds 7 reactions and 4 genes.
The model file names no subsystems; reactions are grouped by the subsystem or pathway that their identifiers have in BiGG, VMH, KEGG or MetaCyc, so a group may be only a fragment of its pathway.

1. Benzyl alcohol dehydrogenase (BZALDH), EC 1.1.1.90
   NAD+ + Benzyl alcohol <=> H+ + NADH + Benzaldehyde  (cytosol)
   Genes: WP_093944664.1

2. Benzaldehyde dehydrogenase (BZDH), EC 1.2.1.29
   H2O + NAD+ + Benzaldehyde => 2 H+ + NADH + Benzoate  (cytosol)
   Genes: WP_093943630.1

3. Benzoate CoA ligase (BCOALIG), EC 6.2.1.25
   ATP + CoA + 4 H+ + Benzoate => AMP + Diphosphate + Benzoyl-CoA  (cytosol)
   Genes: WP_093942177.1

4. Succinyl:benzoate CoA transferase (SUCBZT1)
   4 H+ + Succinyl-CoA + Benzoate <=> Succinate + Benzoyl-CoA  (cytosol)
   Genes: WP_093940820.1

5. Succinyl:4-hydroxybenzoate CoA transferase (SUCBZT2)
   4-Hydroxybenzoate + Succinyl-CoA <=> Succinate + 4 hydroxybenoyl CoA  (cytosol)
   Genes: WP_093940820.1

6. VNDH 2 (VNDH_2), EC 1.2.1.64
   H2O + NAD+ + 4-Hydroxybenzaldehyde => 4-Hydroxybenzoate + 2 H+ + NADH  (cytosol)
   Genes: WP_093943630.1

7. 4-hydroxybenzoate--coenzyme A ligase (BCOALIG2), EC 6.2.1.27
   4-Hydroxybenzoate + ATP + CoA => AMP + Diphosphate + 4 hydroxybenoyl CoA  (cytosol)
   Genes: WP_093942177.1

Genes: WP_093942177.1, WP_093944664.1, WP_093943630.1, WP_093940820.1